Pentose and glucuronate interconversions - Granulicella sp. WH15
KEGG pathway grw00040
Organism: Granulicella sp. WH15 (Prokaryotes > Bacteria > Acidobacteriota > Granulicella)
The steps and any description are KEGG's general ones. This genome's genes are matched to them by orthology.
Class: Metabolism > Carbohydrate metabolism

Pectin degradation (module M00081, partly present)
Step 1: Pectin => Pectate. Pectin + n H2O <=> n Methanol + Pectate (R02362, EC 3.1.1.11). Catalysed by pectinesterase: FTO74_02200.
Step 2: Pectate => Digalacturonate. Pectate + H2O <=> Digalacturonate + Pectate (R02360, EC 3.2.1.15). Catalysed by polygalacturonase: FTO74_15795.
Step 3: Digalacturonate => D-Galacturonate. Reaction R07413. No gene is listed for this step.

Further reactions
- UDP-glucose <=> UDP-glucuronate. UDP-glucose + H2O + 2 NAD+ <=> UDP-glucuronate + 2 NADH + 2 H+ (R00286, EC 1.1.1.22). Catalysed by UDPglucose 6-dehydrogenase: FTO74_06820.
- Xylitol <=> D-Xylulose. Xylitol + NAD+ <=> D-Xylulose + NADH + H+ (R01896, EC 1.1.1.14). Catalysed by L-iditol 2-dehydrogenase: FTO74_07825, FTO74_09345, FTO74_12140.
- D-Xylulose <=> D-Xylulose 5-phosphate. ATP + D-Xylulose <=> ADP + D-Xylulose 5-phosphate (R01639, EC 2.7.1.17). Catalysed by xylulokinase: xylB (FTO74_17380).
- D-Glucose 1-phosphate => UDP-glucose. UTP + D-Glucose 1-phosphate <=> Diphosphate + UDP-glucose (R00289, EC 2.7.7.9). Catalysed by UTP--glucose-1-phosphate uridylyltransferase: galU (FTO74_03465).
- D-Glucuronate <=> D-Fructuronate (R01482, EC 5.3.1.12). Catalysed by glucuronate isomerase: uxaC (FTO74_11145).
- D-Mannonate <=> 2-Dehydro-3-deoxy-D-gluconate. D-Mannonate <=> 2-Dehydro-3-deoxy-D-gluconate + H2O (R05606, EC 4.2.1.8). Catalysed by mannonate dehydratase: FTO74_10540.
- D-Galacturonate <=> D-Tagaturonate (R01983, EC 5.3.1.12). Catalysed by glucuronate isomerase: uxaC.
- L-Xylulose <=> L-Xylulose 1-phosphate. ATP + L-Xylulose <=> ADP + L-Xylulose 1-phosphate (R01902, EC 2.7.1.5). Catalysed by rhamnulokinase: FTO74_08000.
- L-Xylulose <=> L-Lyxose (R01906, EC 5.3.1.-). Catalysed by L-rhamnose isomerase / sugar isomerase: FTO74_08015.
- D-Xylose => D-Xylonolactone. D-Xylose + NAD+ <=> D-Xylonolactone + NADH + H+ (R01429, EC 1.1.1.175). Catalysed by D-xylose 1-dehydrogenase: FTO74_18005.
- D-Xylonate <=> 2-Dehydro-3-deoxy-D-xylonate. D-Xylonate <=> 2-Dehydro-3-deoxy-D-xylonate + H2O (R02429, EC 4.2.1.82). Catalysed by xylonate dehydratase: FTO74_13955.
- 2-Dehydro-3-deoxy-D-xylonate => 2,5-Dioxopentanoate. 2-Dehydro-3-deoxy-D-xylonate <=> 2,5-Dioxopentanoate + H2O (R09186, EC 4.2.1.141). Catalysed by 2-dehydro-3-deoxy-D-arabinonate dehydratase: FTO74_13960.
- 2,5-Dioxopentanoate => 2-Oxoglutarate. 2,5-Dioxopentanoate + NADP+ + H2O <=> 2-Oxoglutarate + NADPH + H+ (R00264, EC 1.2.1.26). Catalysed by 2,5-dioxopentanoate dehydrogenase: FTO74_13980.
- Xylitol => D-Xylose. Xylitol + Oxygen <=> D-Xylose + Hydrogen peroxide (R07152, EC 1.1.3.41). Catalysed by alditol oxidase: FTO74_13100.
- Pectate => D-Galacturonate. Pectate + H2O <=> D-Galacturonate + Pectate (R01982, EC 3.2.1.15). Catalysed by polygalacturonase: FTO74_15795.
- 4-Deoxy-L-threo-hex-4-enopyranuronate <=> 5-Dehydro-4-deoxy-D-glucuronate (R13196, EC 4.2.99.25). Catalysed by unsaturated pyranuronate lyase: FTO74_05120.
- D-Tagaturonate <=> D-Fructuronate (R11624, EC 5.1.2.7). Catalysed by tagaturonate epimerase: FTO74_11135.
- D-Ribulose 5-phosphate <=> D-Xylulose 5-phosphate (R01529, EC 5.1.3.1). Catalysed by ribulose-phosphate 3-epimerase: FTO74_17075.
- D-Ribulose <=> D-Ribulose 5-phosphate. ATP + D-Ribulose <=> ADP + D-Ribulose 5-phosphate (R01526, EC 2.7.1.16). Catalysed by L-ribulokinase: FTO74_18845.
- L-Ribulose <=> L-Ribulose 5-phosphate. ATP + L-Ribulose <=> ADP + L-Ribulose 5-phosphate (R02439, EC 2.7.1.16). Catalysed by L-ribulokinase: FTO74_18845.
- L-Ribulose 5-phosphate <=> D-Xylulose 5-phosphate (R05850, EC 5.1.3.4). Catalysed by L-ribulose-5-phosphate 4-epimerase: FTO74_06865.
